A KEGG organism pathway
Organism: Chaetura pelagica (chimney swift) (Eukaryotes > Animals > Birds > other Neoaves)
Derived from the reference map by orthology, which does not show that the pathway is active here.

[Genes]
  CSNK2A2 (104394757): casein kinase II subunit alpha' [K03097; EC 2.7.11.1]
  CSNK2A1 (104392863): casein kinase II subunit alpha isoform X1 [K03097; EC 2.7.11.1]
  NOL6 (104397196): nucleolar protein 6 [K14544]
  RRP7A (104397754): ribosomal RNA-processing protein 7 homolog A [K14545]
  WDR43 (104395315): WD repeat-containing protein 43 [K14546]
  UTP4 (104398364): cirhin [K14548]
  UTP15 (104396536): U3 small nucleolar RNA-associated protein 15 homolog [K14549]
  HEATR1 (104388698): HEAT repeat-containing protein 1 [K14550]
  WDR75 (104386621): WD repeat-containing protein 75 [K14552]
  UTP18 (104393280): U3 small nucleolar RNA-associated protein 18 homolog [K14553]
  WDR36 (104397265): WD repeat-containing protein 36 [K14554]
  TBL3 (104386206): transducin beta-like protein 3 [K14555]
  WDR3 (104385025): WD repeat-containing protein 3 [K14556]
  UTP6 (104393295): LOW QUALITY PROTEIN: U3 small nucleolar RNA-associated protein 6 homolog [K14557]
  PWP2 (104389170): periodic tryptophan protein 2 homolog [K14558]
  MPHOSPH10 (104385987): U3 small nucleolar ribonucleoprotein protein MPP10 [K14559]
  TCOF1 (104392709): treacle protein [K14562]
  NOP58 (104397424): nucleolar protein 58 [K14565]
  SNU13 (104387601): NHP2-like protein 1 [K12845]
  DKC1 (104388236): H/ACA ribonucleoprotein complex subunit 4 [K11131; EC 5.4.99.-]
  GAR1 (104394505): H/ACA ribonucleoprotein complex subunit 1 [K11128]
  FCF1 (104385431): rRNA-processing protein FCF1 homolog [K14566]
  UTP14A (104393939): U3 small nucleolar RNA-associated protein 14 homolog A [K14567]
  DROSHA (104391571): ribonuclease 3 [K03685; EC 3.1.26.3]
  EMG1 (104389454): ribosomal RNA small subunit methyltransferase NEP1 [K14568; EC 2.1.1.260]
  BMS1 (104389164): ribosome biogenesis protein BMS1 homolog [K14569]
  NAT10 (104397471): N-acetyltransferase 10 [K14521; EC 2.3.1.-]
  RCL1 (104391380): RNA 3'-terminal phosphate cyclase-like protein [K11108]
  POP1 (104396659): ribonucleases P/MRP protein subunit POP1 [K01164; EC 3.1.26.5]
  RPP38 (104394066): ribonuclease P protein subunit p38 [K14523; EC 3.1.26.5]
  POP4 (104388582): ribonuclease P protein subunit p29 [K03538; EC 3.1.26.5]
  RPP25L (104385363): ribonuclease P protein subunit p25-like protein [K14525; EC 3.1.26.5]
  RPP25 (104391985): ribonuclease P protein subunit p25 [K14525; EC 3.1.26.5]
  RPP30 (104390897): ribonuclease P protein subunit p30 [K03539; EC 3.1.26.5]
  RPP40 (104391646): ribonuclease P protein subunit p40 [K14530; EC 3.1.26.5]
  REXO1 (104390567): RNA exonuclease 1 homolog [K14570; EC 3.1.-.-]
  REXO5 (104393721): putative RNA exonuclease NEF-sp [K14570; EC 3.1.-.-]
  REXO2 (104398611): oligoribonuclease, mitochondrial [K13288; EC 3.1.-.-]
  XRN1 (104392261): 5'-3' exoribonuclease 1 [K12618; EC 3.1.13.-]
  XRN2 (104395409): LOW QUALITY PROTEIN: 5'-3' exoribonuclease 2 [K12619; EC 3.1.13.-]
  GTPBP4 (104397113): nucleolar GTP-binding protein 1 [K06943]
  GNL2 (104387893): nucleolar GTP-binding protein 2 [K14537]
  GNL3 (104387148): guanine nucleotide-binding protein-like 3 [K14538]
  NVL (104386201): nuclear valosin-containing protein-like [K14571]
  MDN1 (104391281): midasin [K14572]
  NOB1 (104398370): RNA-binding protein NOB1 [K11883]
  RAN (104388722): GTP-binding nuclear protein Ran [K07936]
  XPO1 (104397139): exportin-1 [K14290]
  NMD3 (104387032): 60S ribosomal export protein NMD3 [K07562]
  NXT2 (104388288): NTF2-related export protein 2 [K14285]
  EIF6 (104390261): eukaryotic translation initiation factor 6 [K03264]
  SBDS (104389107): ribosome maturation protein SBDS [K14574]
  EFL1 (104385956): elongation factor Tu GTP-binding domain-containing protein 1 isoform X1 [K14536; EC 3.6.5.-]
  LSG1 (104392345): large subunit GTPase 1 homolog [K14539; EC 3.6.1.-]
  AFG2A (104398819): spermatogenesis-associated protein 5 [K14575]
  AK6 (104398321): adenylate kinase isoenzyme 6 [K18532; EC 2.7.4.3]
  RIOK1 (104391649): LOW QUALITY PROTEIN: serine/threonine-protein kinase RIO1 [K07178; EC 2.7.11.1]
  RIOK2 (104392352): serine/threonine-protein kinase RIO2 [K07179; EC 2.7.11.1]

The pathway described above: Ribosome biogenesis in eukaryotes - Chaetura pelagica (chimney swift)
KEGG pathway cpea03008
Class: Genetic Information Processing > Translation
